A KEGG organism pathway
Organism: Thermoactinomyces vulgaris (Prokaryotes > Bacteria > Bacilli > Thermoactinomyces)
Genes are placed on KEGG's reference pathway by orthology. The organism may not use every step.

Reactions
* 3-Oxo-OPC8-CoA => OPC6-CoA. OPC6-CoA + Acetyl-CoA <=> CoA + 3-Oxo-OPC8-CoA (R07891, EC 2.3.1.16). Catalysed by acetyl-CoA acyltransferase: AB849_000050, AB849_006445, AB849_011555.
* 3-Oxo-OPC6-CoA => OPC4-CoA. OPC4-CoA + Acetyl-CoA <=> CoA + 3-Oxo-OPC6-CoA (R07895, EC 2.3.1.16). Catalysed by acetyl-CoA acyltransferase: AB849_000050, AB849_006445, AB849_011555.
* 3-Oxo-OPC4-CoA => (+)-7-Isojasmonic acid CoA. (+)-7-Isojasmonic acid CoA + Acetyl-CoA <=> CoA + 3-Oxo-OPC4-CoA (R07899, EC 2.3.1.16). Catalysed by acetyl-CoA acyltransferase: AB849_000050, AB849_006445, AB849_011555.

Name of this pathway: alpha-Linolenic acid metabolism - Thermoactinomyces vulgaris
KEGG pathway tvu00592
Class: Metabolism > Lipid metabolism
